Organism: Antrihabitans stalactiti. Proteins placed by automatic annotation (unreviewed entries).

Member: phosphogluconate dehydratase (EC 4.2.1.12). Genes: edd (FGL95_02625, A0A848K922)
  6-phospho-D-gluconate = 2-dehydro-3-deoxy-6-phospho-D-gluconate + H2O [RHEA:17277]

Pathway: Entner-Doudoroff pathway (carbohydrate metabolism) in Antrihabitans stalactiti.
